Organism: Elaeis guineensis
Source: MapMan bin assignment (PLAZA 5.0)

Genes assigned to this bin (6):
p5.00_sc00010_p0066, p5.00_sc00014_p0092, p5.00_sc00018_p0170, p5.00_sc00028_p0075, p5.00_sc00039_p0140, p5.00_sc00161_p0023

MapMan bin: Chromatin organisation > histone chaperone activities > CAF1 histone chaperone complex > component CAF1c/MSI
Identifier: 12.2.1.3
Parent bin: Chromatin organisation > histone chaperone activities > CAF1 histone chaperone complex
